16bestgem Undaria pinnatifida: TCA cycle II (plants and fungi)
Organism: Undaria pinnatifida
7 reactions and 22 genes.

reaction | equation | compartment | EC | gene rule | PMID
FUMHYDR-RXN: (S)-Malate hydro-lyase | (S)-malate ⇌ fumarate + H2O | cytosol | - | (UNPIN0104CG0160) or (UNPIN0567CG0080) or (UNPIN0046CG0330) | -
RXN-14971: succinate dehydrogenase (ubiquinone) | an electron-transfer quinone + succinate ⇌ an electron-transfer quinol + fumarate | cytosol | - | (UNPIN0490CG0030) or (UNPIN1077CG0020) or (UNPIN0342CG0130) or (UNPIN0068CG0360) or (UNPIN0059CG0270) | -
ISOCITRATE-DEHYDROGENASE-NAD+-RXN: Beta-ketoglutaric-isocitric carboxylase | D-threo-isocitrate + NAD+ → 2-oxoglutarate + CO2 + NADH | cytosol | - | (UNPIN0321CG0080) or (UNPIN0213CG0160) | -
2OXOGLUTARATEDEH-RXN: 2-oxoglutarate dehydrogenase complex | 2-oxoglutarate + CoA + NAD+ → succinyl-CoA + CO2 + NADH | cytosol | - | (UNPIN0149CG0250) or (UNPIN0117CG0170) or (UNPIN0125CG0070) or (UNPIN0021CG0340) | -
SUCCCOASYN-RXN: Succinate:CoA ligase (ADP-forming) | succinate + CoA + ATP ⇌ succinyl-CoA + ADP + phosphate | cytosol | - | UNPIN0804CG0020 | -
MALATE-DEH-RXN: (S)-malate:NAD+ oxidoreductase | (S)-malate + NAD+ ⇌ oxaloacetate + NADH + H+ | cytosol | - | (UNPIN0175CG0090) or (UNPIN0350CG0120 and UNPIN0111CG0020) or (UNPIN0032CG0130) or (UNPIN0136CG0270) or (UNPIN0111CG0020) or (UNPIN0350CG0120) | -
CITSYN-RXN: Citrate oxaloacetate-lyase ((pro-3S)-CH2COO- -> acetyl-CoA) | acetyl-CoA + H2O + oxaloacetate → citrate + CoA + H+ | cytosol | - | (UNPIN0013CG0610) or (UNPIN0294CG0160) | -

Genes: UNPIN0149CG0250, UNPIN0117CG0170, UNPIN0125CG0070, UNPIN0021CG0340, UNPIN0013CG0610, UNPIN0294CG0160, UNPIN0104CG0160, UNPIN0567CG0080, UNPIN0046CG0330, UNPIN0321CG0080, UNPIN0213CG0160, UNPIN0175CG0090, UNPIN0350CG0120, UNPIN0111CG0020, UNPIN0032CG0130, UNPIN0136CG0270, UNPIN0490CG0030, UNPIN1077CG0020, UNPIN0342CG0130, UNPIN0068CG0360, UNPIN0059CG0270, UNPIN0804CG0020